# Glycerolipid metabolism - Pigmentiphaga sp. H8
KEGG pathway pig00561
Organism: Pigmentiphaga sp. H8 (Prokaryotes > Bacteria > Betaproteobacteria > Pigmentiphaga)
Genes are placed on KEGG's reference pathway by orthology. The organism may not use every step.
Class: Metabolism > Lipid metabolism

## Reactions
- 1-Acyl-sn-glycerol 3-phosphate => Phosphatidate. Phosphatidate + CoA <=> 1-Acyl-sn-glycerol 3-phosphate + Acyl-CoA (R02241, EC 2.3.1.51). Catalysed by 1-acyl-sn-glycerol-3-phosphate acyltransferase: EGT29_04600, EGT29_20500.
- Glycerol => sn-Glycerol 3-phosphate. ATP + Glycerol <=> ADP + sn-Glycerol 3-phosphate (R00847, EC 2.7.1.30). Catalysed by glycerol kinase: glpK (EGT29_22870).
- Acyl phosphate + sn-Glycerol 3-phosphate => 1-Acyl-sn-glycerol 3-phosphate. Acyl phosphate + sn-Glycerol 3-phosphate <=> 1-Acyl-sn-glycerol 3-phosphate + Orthophosphate (R12241, EC 2.3.1.275). Catalysed by acyl phosphate:glycerol-3-phosphate acyltransferase: plsY (EGT29_19750).
- 1,2-Diacyl-sn-glycerol => Phosphatidate. ATP + 1,2-Diacyl-sn-glycerol <=> ADP + Phosphatidate (R02240, EC 2.7.1.107). Catalysed by diacylglycerol kinase (ATP): EGT29_22325.
- 1,2-Diacyl-sn-glycerol => 1,2-Diacyl-3-alpha-D-glucosyl-sn-glycerol. UDP-glucose + 1,2-Diacyl-sn-glycerol <=> UDP + 1,2-Diacyl-3-alpha-D-glucosyl-sn-glycerol (R10850, EC 2.4.1.337). Catalysed by 1,2-diacylglycerol 3-alpha-glucosyltransferase/glucuronosyltransferase: EGT29_25355.
- D-Glyceraldehyde <=> D-Glycerate. D-Glyceraldehyde + NAD+ + H2O <=> D-Glycerate + NADH + H+ (R01752, EC 1.2.1.3). Catalysed by aldehyde dehydrogenase (NAD+): EGT29_08925, EGT29_10140, EGT29_10160, EGT29_24095.
- D-Glycerate => 2-Phospho-D-glycerate. D-Glycerate + ATP <=> 2-Phospho-D-glycerate + ADP (R08572, EC 2.7.1.165). Catalysed by glycerate 2-kinase: EGT29_04440.
- Glycerol <=> D-Glyceraldehyde. Glycerol + NADP+ <=> D-Glyceraldehyde + NADPH + H+ (R01041, EC 1.1.1.2). Catalysed by alcohol dehydrogenase (NADP+): EGT29_10110.
- Acyl-[acyl-carrier protein] => Acyl phosphate. Acyl-[acyl-carrier protein] + Orthophosphate <=> Acyl phosphate + Acyl-carrier protein (R12240, EC 2.3.1.274). Catalysed by phosphate acyltransferase: plsX (EGT29_15875).
